DIMBOA-glucoside activation

Organism: Zea mays B97
Source: MaizeGDB_E2P2_B97 E2P2 pathway table (computationally predicted pathway/genome database)

Reaction steps:
1. DIMBOA-β-D-glucoside + H2O => H+ + DIMBOA + β-D-glucopyranose (EC 3.2.1; RXN-7082)
   enzyme: enzyme, encoded by Zm00018ab138170, Zm00018ab138190, Zm00018ab142820, Zm00018ab430980, Zm00018ab431040, Zm00018ab431350, Zm00018ab439140

Genes (7): Zm00018ab138170, Zm00018ab138190, Zm00018ab142820, Zm00018ab430980, Zm00018ab431040, Zm00018ab431350, Zm00018ab439140

Identifier: PWY-4441
Pathway class: Metabolite Activation
Evidence in the reference record: computational

Summary (from the reference record of this pathway):
Cyclic hydroxamic acids and particularly their aglycone forms have been reported to be involved in the defense of plants against a wide range of pathogens and insects. The aglycone forms are autotoxic and are generally found stored in plants in their 2-O-β-D-glucoside form. The toxic aglycone is enzymatically released by the action of β-glucosidases (the origin of which can be from the compromised plant or the pathogen itself).
